RNA processing > pre-mRNA splicing > U2-type-intron-specific major spliceosome > U4/U6 small nuclear ribonucleoprotein particle (snRNP) > protein factor (PRPF4)
Durio zibethinus, MapMan bin assignment (PLAZA 5.0)

Identifier: 16.2.1.3.2
Parent bin: RNA processing > pre-mRNA splicing > U2-type-intron-specific major spliceosome > U4/U6 small nuclear ribonucleoprotein particle (snRNP)

Genes assigned to this bin (2):
- Duzib248G1450
- Duzib132G0222
